Organism: Oceanibaculum indicum P24. Proteins placed by automatic annotation (unreviewed entries).

Sub-pathway: L-cysteine from L-serine
Step 1 of 2: serine O-acetyltransferase (EC 2.3.1.30). Genes: P24_00845 (K2K7L1)
  L-serine + acetyl-CoA = O-acetyl-L-serine + CoA [RHEA:24560]

Pathway: L-cysteine biosynthesis (amino-acid biosynthesis) in Oceanibaculum indicum P24.
